L-methionine biosynthesis via de novo pathway in Granulicella rosea

Class: Amino-acid biosynthesis. Proteins placed by automatic annotation (unreviewed entries).

Sub-pathway: L-homoserine from L-aspartate
Step 1 of 3: aspartate kinase (EC 2.7.2.4). Genes: SAMN05421770_10135 (A0A239CP48)
  L-aspartate + ATP = 4-phospho-L-aspartate + ADP [RHEA:23776]
Step 3 of 3: homoserine dehydrogenase (EC 1.1.1.3). Genes: SAMN05421770_105250 (A0A239KYD9)
  L-homoserine + NADP(+) = L-aspartate 4-semialdehyde + NADPH + H(+) [RHEA:15761]

Sub-pathway: L-methionine from L-homocysteine (MetH route)
Step 1 of 1: methionine synthase (EC 2.1.1.13). Genes: SAMN05421770_10475 (A0A239JQC6)
  (6S)-5-methyl-5,6,7,8-tetrahydrofolate + L-homocysteine = (6S)-5,6,7,8-tetrahydrofolate + L-methionine [RHEA:11172]

Not placed at a step:
Other members. Genes: SAMN05421770_10134 (A0A239CQW9)
